Arginine biosynthesis - Heyndrickxia sporothermodurans
KEGG pathway hspo00220
Organism: Heyndrickxia sporothermodurans (Prokaryotes > Bacteria > Bacilli > Heyndrickxia)
Genes are placed on KEGG's reference pathway by orthology. The organism may not use every step.
Only part of this genome's gene assignments is listed here.
Class: Metabolism > Amino acid metabolism

Ornithine biosynthesis, glutamate => ornithine (module M00028, complete in this genome):
1. L-Glutamate => N-Acetyl-L-glutamate. Acetyl-CoA + L-Glutamate <=> CoA + N-Acetyl-L-glutamate (R00259, EC 2.3.1.1). Catalysed by glutamate N-acetyltransferase / amino-acid N-acetyltransferase: argJ (JGZ69_20195).
2. N-Acetyl-L-glutamate => N-Acetyl-L-glutamate 5-phosphate. ATP + N-Acetyl-L-glutamate <=> ADP + N-Acetyl-L-glutamate 5-phosphate (R02649, EC 2.7.2.8). Catalysed by acetylglutamate kinase: argB (JGZ69_20190).
3. N-Acetyl-L-glutamate 5-phosphate => N-Acetyl-L-glutamate 5-semialdehyde. Reaction R03443.
4. N-Acetyl-L-glutamate 5-semialdehyde => N-Acetylornithine. Reaction R02283.
5. N-Acetylornithine <=> L-Ornithine. N-Acetylornithine + L-Glutamate <=> L-Ornithine + N-Acetyl-L-glutamate (R02282, EC 2.3.1.35). Catalysed by glutamate N-acetyltransferase / amino-acid N-acetyltransferase: argJ.

Ornithine-ammonia cycle (module M00978, partly present):
1. Ammonia => L-Glutamine. ATP + L-Glutamate + Ammonia <=> ADP + Orthophosphate + L-Glutamine (R00253, EC 6.3.1.2). Catalysed by glutamine synthetase: glnA (JGZ69_20605).
2. L-Glutamine => Carbamoyl phosphate. 2 ATP + L-Glutamine + HCO3- + H2O <=> 2 ADP + Orthophosphate + L-Glutamate + Carbamoyl phosphate (R00575, EC 6.3.5.5). Catalysed by carbamoyl-phosphate synthase large subunit: carB (JGZ69_20175), carB (JGZ69_21580).
3. Carbamoyl phosphate => L-Citrulline. Carbamoyl phosphate + L-Ornithine <=> Orthophosphate + L-Citrulline (R01398, EC 2.1.3.3). Catalysed by ornithine carbamoyltransferase: argF (JGZ69_20170).
4. L-Citrulline => N-(L-Arginino)succinate. Reaction R01954.
5. N-(L-Arginino)succinate => L-Arginine. N-(L-Arginino)succinate <=> Fumarate + L-Arginine (R01086, EC 4.3.2.1). Catalysed by argininosuccinate lyase: argH (JGZ69_10625), argH (JGZ69_20160).
6. L-Arginine => CO2 + Ammonia. Reaction R13308.

Further reactions:
* L-Arginine => L-Ornithine + Urea. L-Arginine + H2O <=> L-Ornithine + Urea (R00551, EC 3.5.3.1). Catalysed by arginase: rocF (JGZ69_08555).
* L-Glutamine => Ammonia. L-Glutamine + H2O <=> L-Glutamate + Ammonia (R00256, EC 3.5.1.2, 6.3.5.5). Catalysed by glutaminase: glsA (JGZ69_20120); carbamoyl-phosphate synthase large subunit: carB; phosphoribosylformylglycinamidine synthase subunit PurQ / glutaminase: purQ (JGZ69_05250).

Modules complete in this genome:
* Ornithine biosynthesis, glutamate => ornithine (M00028)
